# RNA processing > RNA surveillance > exosome complex

Organism: Populus trichocarpa
Source: MapMan bin assignment (PLAZA 5.0)

RNA processing > RNA surveillance > exosome complex > EXO9 core complex (14):
- LOC7462927 (exosome complex exonuclease RRP46 homolog)
- LOC7473620 (uncharacterized LOC7473620)
- LOC7458031 (uncharacterized LOC7458031)
- LOC7456004 (uncharacterized LOC7456004)
- LOC7492754 (exosome complex component RRP41 homolog)
- LOC7462802 (exosome complex component RRP4 homolog)
- LOC7484014 (uncharacterized LOC7484014)
- LOC7491150 (exosome complex component RRP41-like)
- LOC7467989 (exosome complex component RRP45B)
- LOC18102022 (exosome complex component RRP45B)
- LOC7496231 (exosome complex exonuclease RRP46 homolog)
- LOC18104099 (uncharacterized LOC18104099)
- LOC7457733 (exosome complex component rrp40)
- LOC18098212 (exosome complex component RRP41-like)

RNA processing > RNA surveillance > exosome complex > associated co-factor activities (19):
- LOC18099604 (uncharacterized LOC18099604)
- LOC18098364 (DExH-box ATP-dependent RNA helicase DExH9)
- LOC18103732 (protein RRP6-like 3)
- LOC18101070 (exosome complex exonuclease RRP44 homolog A)
- LOC18108414 (uncharacterized LOC18108414)
- LOC18100762 (uncharacterized LOC18100762)
- LOC18095590 (uncharacterized LOC18095590)
- LOC7490707 (protein RST1)
- LOC7467858 (uncharacterized LOC7467858)
- LOC7468590 (DExH-box ATP-dependent RNA helicase DExH11)
- LOC7494553 (uncharacterized LOC7494553)
- LOC7484647 (WD repeat-containing protein VIP3)
- LOC7485515 (DExH-box ATP-dependent RNA helicase DExH10)
- Potri.018G146001
- LOC7482373 (protein RRP6-like 2)
- LOC18107409 (uncharacterized LOC18107409)
- LOC7474535 (tetratricopeptide repeat protein SKI3)
- LOC18106816 (protein ECERIFERUM 16)
- LOC7491060 (protein RRP6-like 2)

Identifier: 16.4.1
Parent bin: RNA processing > RNA surveillance
Child terms with annotated genes: RNA processing > RNA surveillance > exosome complex > EXO9 core complex (14); RNA processing > RNA surveillance > exosome complex > associated co-factor activities (19)
